Reactions with no subsystem in Leptotrichia goodfellowii F0264
Subsystem of AGORA2 Leptotrichia goodfellowii F0264, a genome-scale metabolic model of Leptotrichia goodfellowii F0264, version 2.01. It holds 1 reaction.

1. bio1
   0.0030965 10-Formyltetrahydrofolate + 0.0030965 2-Demethylmenaquinone 8 + 0.0030965 5-Methyltetrahydrofolate + 0.0030965 acyl carrier protein + 0.025011 Peptidoglycan polymer (n subunits) + 0.0030965 Adenosylcobalamin + 0.42793 L-alanine + 0.0030965 S-Adenosyl-L-methionine + 0.2467 L-arginine + 0.20083 L-asparagine + 0.20083 L-aspartate + 40.1102 ATP + 0.0030965 calcium(2+) + 0.0030965 Chloride + 0.010648 cardiolipin (tetraoctadecanoyl, n-C18:0) + 0.010648 cardiolipin (14-methyl-hexadecanoyl, anteiso-C17) + 0.010648 cardiolipin (15-methyl-hexadecanoyl, iso-C17) + 0.0030965 CoA + 0.0030965 Co2+ + 0.025011 core oligosaccharide lipid A + 0.084104 CTP + 0.0030965 Cu2+ + 0.076147 L-cysteine + 0.021952 dATP + 0.010095 dCTP + 0.010095 dGTP + DNA replication + 0.02504 dTDP-L-rhamnose + 0.021952 dTTP + 0.0030965 FAD + 0.0030965 Fe2+ + 0.0030965 Fe3+ + 0.21909 L-glutamine + 0.21909 L-glutamate + 0.50987 Glycine + 0.0030965 Reduced glutathione + 0.13541 GTP + 35.5403 H2O + 0.079264 L-histidine + 0.2418 L-isoleucine + 0.0030965 potassium + 0.02504 KDO(2)-lipid IV(A) with laurate + 0.37539 L-leucine + 0.28544 L-lysine + 0.1278 L-methionine + 0.0030965 magnesium + 0.0030965 Mn2+ + 0.0030965 Menaquinone 8 + 0.0030965 NAD+ + 0.0030965 NADP+ + 0.010648 phosphatidylethanolamine (dioctadecanoyl, n-C18:0) + 0.010648 Phosphatidylethanolamine (14-methyl-hexadecanoyl, anteiso-C17) + 0.010648 Phosphatidylethanolamine (15-methyl-hexadecanoyl, iso-C17) + 0.010648 Phosphatidylglycerol (dioctadecanoyl, n-C18:0) + 0.010648 Phosphatidylglycerol (14-methyl-hexadecanoyl, anteiso-C17) + 0.010648 Phosphatidylglycerol (15-methyl-hexadecanoyl, iso-C17) + 0.15452 L-phenylalanine + 0.0030965 Protoheme + 0.18435 L-proline + Protein biosynthesis + 0.0030965 Putrescine + 0.0030965 Pyridoxal 5-phosphate + 0.0030965 Ubiquinone-8 + 0.0030965 Riboflavin + RNA transcription + 0.17946 L-serine + 0.0030965 Siroheme + 0.0030965 sulfate + 0.0030965 Spermidine + 0.0030965 5,6,7,8-Tetrahydrofolate + 0.0030965 Thiamine diphosphate + 0.21107 L-threonine + 0.047202 L-tryptophan + 0.12068 L-tyrosine + 0.025011 Undecaprenyl diphosphate + 0.090832 UTP + 0.35223 L-valine + 0.0030965 Zinc → 0.025011 Peptidoglycan polymer (n-1 subunits) + 40 ADP + 0.0030965 apoprotein + Produced biomass + 0.0030965 Cobinamide + 0.0030965 5,6-Dimethylbenzimidazole + 40 H+ + 39.9969 phosphate + 0.48461 Diphosphate  (cytoplasm)